Cytoskeleton in muscle cells - Oenanthe melanoleuca (Eastern black-eared wheatear)
KEGG pathway oma04820
Organism: Oenanthe melanoleuca (Eastern black-eared wheatear) (Eukaryotes > Animals > Birds > Passeriformes)
Derived from the reference map by orthology, which does not show that the pathway is active here.
Class: Cellular Processes > Cell motility

[Genes]
AMPD3 (130254537): AMP deaminase 3 isoform X1 [K01490; EC 3.5.4.6]
AMPD2 (130263606): AMP deaminase 2 isoform X1 [K01490; EC 3.5.4.6]
AMPD1 (130263637): AMP deaminase 1 [K01490; EC 3.5.4.6]
ATP1A1 (130251829): sodium/potassium-transporting ATPase subunit alpha-1 [K01539; EC 7.2.2.13]
130263391: LOW QUALITY PROTEIN: sodium/potassium-transporting ATPase subunit alpha-2-like [K01539; EC 7.2.2.13]
ATP1B4 (130253140): protein ATP1B4 [K01540]
ATP1B3 (130256614): sodium/potassium-transporting ATPase subunit beta-3 [K01540]
ATP1B1 (130258147): sodium/potassium-transporting ATPase subunit beta-1 [K01540]
ENO2 (130248517): gamma-enolase isoform X1 [K01689; EC 4.2.1.11]
ENO1 (130261673): alpha-enolase [K01689; EC 4.2.1.11]
FMN2 (130250826): formin-2 [K02184]
DAAM2 (130251011): disheveled-associated activator of morphogenesis 2 isoform X1 [K04512]
DAAM1 (130253971): disheveled-associated activator of morphogenesis 1 [K04512]
THBS2 (130251449): thrombospondin-2 [K04659]
THBS3 (130262692): thrombospondin-3 isoform X1 [K04659]
COMP (130264607): cartilage oligomeric matrix protein isoform X1 [K04659]
THBS4 (130264732): thrombospondin-4 [K04659]
DCN (130264743): decorin [K04660]
LAMA1 (130249379): laminin, alpha 1/2 [K05637]
LAMA2 (130251445): laminin, alpha 1/2 [K05637]
130257313: actin, cytoplasmic type 5 [K05692]
ACTB (130259054): actin, cytoplasmic 1 [K05692]
ACTG1 (130260338): actin, cytoplasmic 2 [K05692]
VCL (130266848): vinculin isoform X1 [K05700]
FN1 (130255380): LOW QUALITY PROTEIN: fibronectin [K05717]
ITGB1 (130249171): integrin beta-1 isoform X1 [K05719]
MYL1 (130255549): myosin light chain 1/3, skeletal muscle isoform isoform X1 [K05738]
DIAPH2 (130252928): protein diaphanous homolog 2 isoform X1 [K05741]
DIAPH3 (130257492): protein diaphanous homolog 3 [K05745]
TNNC1 (130258148): troponin C, slow skeletal and cardiac muscles [K05865]
SPTAN1 (130260101): spectrin alpha chain, non-erythrocytic 1 isoform X1 [K06114]
SPTBN1 (130251012): spectrin beta chain, non-erythrocytic 1 isoform X1 [K06115]
SPTBN5 (130254043): spectrin beta chain, non-erythrocytic 5 isoform X1 [K06115]
130263356: spectrin beta chain, non-erythrocytic 4-like [K06115]
COL1A2 (130249333): collagen type I alpha [K06236]
COL4A5 (130253225): collagen type IV alpha [K06237]
COL4A6 (130253228): collagen type IV alpha [K06237]
COL4A3 (130256774): collagen type IV alpha [K06237]
COL4A2 (130256982): collagen type IV alpha [K06237]
COL4A1 (130256993): collagen type IV alpha [K06237]
COL4A4 (130257035): collagen type IV alpha [K06237]
COL6A3 (130255275): collagen type VI alpha [K06238]
COL6A2 (130255304): collagen type VI alpha [K06238]
COL6A1 (130255307): collagen type VI alpha [K06238]
AGRN (130261847): agrin [K06254]
HSPG2 (130261624): basement membrane-specific heparan sulfate proteoglycan core protein [K06255]
SDC1 (130251254): syndecan-1 [K06257]
DAG1 (130258173): dystroglycan 1 [K06265]
TLN2 (130257272): talin [K06271]
TLN1 (130265627): talin [K06271]
ZYX (130259814): zyxin [K06273]
ITGA2B (130264097): integrin alpha-IIb [K06476]
ITGA1 (130265634): integrin alpha-1 [K06480]
ITGA2 (130264751): integrin alpha-2 [K06481]
ITGA3 (130264274): integrin alpha-3 [K06482]
ITGA4 (130255635): integrin alpha-4 [K06483]
ITGA6 (130255667): integrin alpha-6 isoform X1 [K06485]
ITGAV (130255503): integrin alpha-V [K06487]
ITGB3 (130264278): integrin beta-3 [K06493]
ITGB4 (130260628): integrin beta-4 isoform X1 [K06525]
ITGA8 (130249924): integrin alpha 8 [K06584]
ITGA9 (130249903): integrin alpha 9 [K06585]
ITGA10 (130263388): integrin alpha 10 [K06586]
ITGA11 (130257493): integrin alpha 11 [K06587]
ITGB5 (130255479): integrin beta-5 [K06588]
ITGB6 (130255622): integrin beta 6 [K06589]
ITGB8 (130249905): integrin beta 8 [K06591]
VCAN (130265365): versican core protein [K06793]
FBN1 (130257400): fibrillin 1 [K06825]
NID1 (130251006): nidogen (entactin) [K06826]
NID2 (130254401): nidogen (entactin) [K06826]
130249839: desmoglein 2 [K07597]
130250109: desmocollin 2 [K07601]
VIM (130250221): vimentin [K07606]
DES (130255624): desmin [K07610]
130257204: lamin-L(III)-like isoform X1 [K07611]
LMNB2 (130264349): lamin-B2 [K07611]
LMNB1 (130264864): lamin-B1 [K07611]
COL9A1 (130251085): collagen type IX alpha [K08131]
COL9A3 (130261451): collagen type IX alpha [K08131]
COL9A2 (130262347): collagen type IX alpha [K08131]
CAPN3 (130254444): calpain-3 isoform X1 [K08573; EC 3.4.22.54]
ANK2 (130252210): ankyrin-2 [K09255]
ANK3 (130254880): ankyrin-3 isoform X1 [K09259]
TPM3 (130263202): tropomyosin alpha-3 chain isoform X1 [K09290]
TPM2 (130264763): tropomyosin beta chain isoform X1 [K09290]
CSRP3 (130254379): cysteine and glycine-rich protein 3 [K09377]
CSRP1 (130263542): cysteine and glycine-rich protein 1 [K09377]
CSRP2 (130267073): cysteine and glycine-rich protein 2 [K09377]
JUP (130263964): junction plakoglobin [K10056]
MYL2 (130259779): myosin regulatory light chain 2, ventricular/cardiac muscle isoform [K10351]
MYH11 (130259359): LOW QUALITY PROTEIN: myosin-11 [K10352]
MYH10 (130260581): myosin-10 [K10352]
MYH9 (130261591): myosin-9 [K10352]
ACTA1 (130250688): actin, alpha skeletal muscle [K10354]
CAPZA2 (130262197): F-actin-capping protein subunit alpha-2 [K10364]
CAPZA3 (130263796): LOW QUALITY PROTEIN: F-actin-capping protein subunit alpha-3 [K10364]
CAPZA1 (130263815): F-actin-capping protein subunit alpha-1 [K10364]
CAPZB (130261630): F-actin-capping protein subunit beta isoform X1 [K10365]
DMD (130264492): dystrophin isoform X1 [K10366]
130257338: tropomodulin-3-like [K10370]
130257478: tropomodulin-2 [K10370]
TMOD4 (130262669): tropomodulin-4 [K10370]
TMOD1 (130264811): tropomodulin-1 [K10370]
TNNI1 (130263647): troponin I, slow skeletal muscle [K10371]
TPM1 (130257167): tropomyosin alpha-1 chain isoform X1 [K10373]
TPM4 (130264506): tropomyosin alpha-4 chain isoform X1 [K10375]
DSP (130249708): desmoplakin isoform X1 [K10381]
PLEC (130250278): plectin isoform X1 [K10388]
TRIM54 (130251692): tripartite motif-containing protein 54 [K10653]
TRIM55 (130250128): tripartite motif-containing protein 55 [K10654]
TRIM63 (130262322): E3 ubiquitin-protein ligase TRIM63 isoform X1 [K10655; EC 2.3.2.27]
TNNC2 (130261250): troponin C, skeletal muscle [K12042]
TNNI2 (130254349): troponin I, fast skeletal muscle [K12043]
TNNT2 (130263551): troponin T, cardiac muscle [K12045]
TNNT3 (130253656): troponin T, fast skeletal muscle [K12046]
ACTC1 (130253372): actin, alpha cardiac muscle 1 [K12314]
ACTG2 (130261907): actin, gamma-enteric smooth muscle [K12315]
MYBPC1 (130248318): myosin-binding protein C, slow-type isoform X1 [K12557]
SGCD (130258786): delta-sarcoglycan [K12563]
SGCG (130248319): gamma-sarcoglycan [K12564]
SGCA (130263947): alpha-sarcoglycan [K12565]
SGCB (130252798): beta-sarcoglycan [K12566]
TTN (130255630): titin [K12567; EC 2.7.11.1]
MYBPC3 (130253740): myosin-binding protein C, cardiac-type [K12568]
LMNA (130263158): lamin [K12641]
PKP2 (130248677): plakophilin 2 [K12642]
MYL3 (130249505): myosin light chain 3 [K12749]
130264038: uncharacterized protein LOC130264038 isoform X1 [K12750]
MYL9 (130261380): myosin regulatory light polypeptide 9 [K12755]
ELN (130260809): elastin [K14211]
FHL1 (130253284): four and a half LIM domains protein 1 [K14365]
FHL2 (130252689): four and a half LIM domains protein 2 [K14380]
SDC2 (130249226): syndecan-2 isoform X1 [K16336]
SDC3 (130262337): syndecan 3 [K16337]
SDC4 (130261223): syndecan 4 [K16338]
THBS1 (130253813): thrombospondin-1 [K16857]
FBLN1 (130248276): fibulin 1/2 [K17307]
FBLN2 (130258361): fibulin 1/2 [K17307]
OBSCN (130249634): LOW QUALITY PROTEIN: obscurin [K17531; EC 2.7.11.1]
130249307: myosin-7 [K17751]
130249309: myosin-6 isoform X1 [K17751]
130250283: myosin-6-like isoform X1 [K17751]
NEB (130255554): nebulin [K18267]
SYNE1 (130251718): nesprin-1 [K19326]
SYNE2 (130253417): nesprin-2 [K19346]
SUN2 (130248622): SUN domain-containing protein 1/2 [K19347]
SUN1 (130259457): SUN domain-containing protein 1/2 [K19347]
LBR (130251390): delta(14)-sterol reductase LBR [K19532; EC 1.3.1.70]
COL3A1 (130255466): collagen type III alpha [K19720]
COL5A2 (130255500): collagen type V/XI/XXIV/XXVII, alpha [K19721]
COL11A1 (130256441): collagen type V/XI/XXIV/XXVII, alpha [K19721]
COL24A1 (130256479): collagen type V/XI/XXIV/XXVII, alpha [K19721]
COL5A1 (130259996): collagen type V/XI/XXIV/XXVII, alpha [K19721]
COL27A1 (130260115): collagen type V/XI/XXIV/XXVII, alpha [K19721]
130260248: collagen type V/XI/XXIV/XXVII, alpha [K19721]
130252656: PDZ and LIM domain protein 5/6/7 [K19867]
PDLIM5 (130252657): PDZ and LIM domain protein 5/6/7 [K19867]
LDB3 (130255221): PDZ and LIM domain protein 5/6/7 [K19867]
PDLIM7 (130258582): PDZ and LIM domain protein 5/6/7 [K19867]
MYOT (130258760): myotilin isoform X1 [K19875]
TCAP (130264125): telethonin [K19879]
ACTN2 (130251051): alpha-actinin-2 [K21073]
ANKRD1 (130254914): ankyrin repeat domain-containing protein 1 [K21433]
ANKRD2 (130254851): ankyrin repeat domain-containing protein 2 isoform X1 [K21434]
SYNE3 (130253511): nesprin-3 [K21761]
MYPN (130255039): myopalladin isoform X1 [K22028]
LMOD3 (130258254): leiomodin-3 [K22030]
LMOD2 (130263712): leiomodin-2 [K22030]
LMOD1 (130263729): leiomodin-1 [K22030]
SSPN (130248257): sarcospan [K22194]
FBN3 (130264454): fibrillin 2/3 [K23342]
130265325: fibrillin 2/3 [K23342]
PDLIM3 (130252412): PDZ and LIM domain protein 1/2/3/4 [K23353]
PDLIM1 (130255063): PDZ and LIM domain protein 1/2/3/4 [K23353]
PDLIM4 (130258799): PDZ and LIM domain protein 1/2/3/4 [K23353]
PDLIM2 (130261991): PDZ and LIM domain protein 1/2/3/4 [K23353]
130262609: LOW QUALITY PROTEIN: spectrin beta chain, non-erythrocytic 2-like [K23932]
FMNL2 (130255362): formin-like protein 2 isoform X1 [K23957]
FMNL1 (130264192): formin-like protein 1 isoform X1 [K23957]
FMNL3 (130265765): formin-like protein 3 isoform X1 [K23957]
INF2 (130254113): inverted formin-2 isoform X1 [K23958]
SNTA1 (130261431): alpha-syntrophin [K24063]
SNTB1 (130250393): beta-syntrophin [K24064]
SNTB2 (130257846): beta-syntrophin [K24064]
SYNPO2 (130252426): synaptopodin-2 [K24066]
MYH15 (130254952): myosin-15 [K24220]
130260662: myosin heavy chain, skeletal muscle, adult-like isoform X1 [K24220]
130260663: myosin heavy chain, skeletal muscle, adult-like [K24220]
130260665: myosin heavy chain, skeletal muscle, adult [K24220]
130260666: myosin-1B-like [K24220]
130260667: myosin-1B [K24220]
130260668: myosin-1B-like [K24220]
130260669: myosin-1B-like [K24220]
130260670: myosin-3-like [K24220]
130260671: myosin heavy chain, skeletal muscle, adult-like [K24220]
130260686: myosin-13 [K24220]
MYH7B (130261144): myosin-7B [K24220]
FHL3 (130262220): four and a half LIM domains protein 3 [K24414]
NRAP (130254668): nebulin-related-anchoring protein [K24421]
MYBPH (130263650): myosin-binding protein H [K24494]
MYOM1 (130250053): myomesin [K24495]
MYOM2 (130251657): myomesin [K24495]
MYOM3 (130262316): myomesin [K24495]
NEBL (130249555): nebulette isoform X1 [K25865]
MYOZ2 (130252428): myozenin-2 isoform X1 [K26050]
MYOZ1 (130254908): myozenin-1 isoform X1 [K26050]
MYOZ3 (130258772): myozenin-3 [K26050]
DTNA (130249615): dystrobrevin alpha [K26998]
SGCE (130248977): epsilon-sarcoglycan [K27061]
SGCZ (130252300): zeta-sarcoglycan [K27062]
130266875: xin actin-binding repeat-containing protein [K27381]
CKM (130262787): creatine kinase M-type [K27382; EC 2.7.3.2]
FLNC (130248705): filamin-C isoform X1 [K27393]
TMEM43 (130258350): transmembrane protein 43 [K27488]
